DNA replication in Izhakiella capsodis

Class: Genetic information processing. Proteins placed by automatic annotation (unreviewed entries).

Member: ribonucleoside-diphosphate reductase (EC 1.17.4.1). Genes: SAMN05216516_10116 (A0A1I4UB03), SAMN05216516_10115 (A0A1I4UBP6), SAMN05216516_105115 (A0A1I4XZY9)
  a 2'-deoxyribonucleoside 5'-diphosphate + [thioredoxin]-disulfide + H2O = a ribonucleoside 5'-diphosphate + [thioredoxin]-dithiol [RHEA:23252]
Other members. Genes: SAMN05216516_105114 (A0A1I4XZY6)
